Organism: Helianthus annuus
Source: MapMan bin assignment (PLAZA 5.0)

Genes assigned to this bin (1):
- HanXRQChr17g0541681

MapMan bin: Protein modification > phosphorylation > protein serine/threonine phosphatase superfamily > PPP Fe-Zn-dependent phosphatase families > PP4-class phosphatase complex > regulatory component PP4R2L
Identifier: 18.4.25.1.3.2
Parent bin: Protein modification > phosphorylation > protein serine/threonine phosphatase superfamily > PPP Fe-Zn-dependent phosphatase families > PP4-class phosphatase complex
